Entner-Doudoroff pathway in Pseudomonas saponiphila

Class: Carbohydrate metabolism. Proteins placed by automatic annotation (unreviewed entries).

Member: phosphogluconate dehydratase (EC 4.2.1.12). Genes: edd (SAMN05216178_1362, A0A1H4KKD7)
  6-phospho-D-gluconate = 2-dehydro-3-deoxy-6-phospho-D-gluconate + H2O [RHEA:17277]
